# Carbohydrate metabolism > sucrose metabolism > degradation > fructose kinase

Organism: Zostera marina
Source: MapMan bin assignment (PLAZA 5.0)

Genes assigned to this bin (3):
- Zosma04g14260
- Zosma02g15040
- Zosma02g06400

Identifier: 3.1.4.4
Parent bin: Carbohydrate metabolism > sucrose metabolism > degradation
